Fatty Acid Metabolism in Nitrosococcus watsonii C 113
Subsystem of EMBL GEMs Nitrosococcus watsonii C 113, a genome-scale metabolic model of Nitrosococcus watsonii C 113. It holds 3 reactions.
The model file names no subsystems; reactions are grouped by the subsystem or pathway that their identifiers have in BiGG, VMH, KEGG or MetaCyc, so a group may be only a fragment of its pathway.

1. FAO10
   ATP + 9 CoA + 7 FAD + 8 H2O + 8 NAD+ + Octadecenoate (n-C18:1) -> 9 Acetyl-CoA + AMP + 7 FADH2 + 8 H+ + 8 NADH + Diphosphate  (cytosol)

2. PLIPA1E160, EC 3.1.1.32
   H2O + Phosphatidylethanolamine (dihexadecanoyl, n-C16:0) -> 2-Acyl-sn-glycero-3-phosphoethanolamine (n-C16:0) + H+ + Hexadecanoate (n-C16:0)  (cytosol)

3. PLIPA1E180, EC 3.1.1.32
   H2O + Phosphatidylethanolamine (dioctadecanoyl, n-C18:0) -> 2-Acyl-sn-glycero-3-phosphoethanolamine (n-C18:0) + H+ + Octadecanoate (n-C18:0)  (cytosol)